FoF1-type ATP synthase in Anoxybacter fermentans DY22613

Genome GCF_003991135.1 (Clostridia); 8 of 12 orthologous groups present.

- AtpA, FoF1-type ATP synthase, alpha subunit (COG0056; EC 7.1.2.2): BBF96_RS11810 (WP_127017348.1, 526 aa)
- AtpD, FoF1-type ATP synthase, beta subunit (COG0055; EC 7.1.2.2): BBF96_RS11800 (WP_127017346.1, 486 aa)
- AtpG, FoF1-type ATP synthase, gamma subunit (COG0224; EC 7.1.2.2): BBF96_RS11805 (WP_127017347.1, 282 aa)
- AtpH, FoF1-type ATP synthase, delta subunit (COG0712; EC 7.1.2.2): BBF96_RS11815 (WP_127017349.1, 187 aa)
- AtpC, FoF1-type ATP synthase, epsilon subunit (COG0355; EC 7.1.2.2): BBF96_RS11795 (WP_127017345.1, 136 aa)
- AtpB, FoF1-type ATP synthase, membrane subunit a (COG0356; EC 7.1.2.2): BBF96_RS11830 (WP_236777815.1, 212 aa)
- AtpF, FoF1-type ATP synthase, membrane subunit b or b' (COG0711; EC 7.1.2.2): BBF96_RS11820 (WP_236777814.1, 168 aa)
- AtpE, FoF1-type ATP synthase, membrane subunit c/Archaeal/vacuolar-type H+-ATPase, subunit K (COG0636; EC 7.1.2.2): BBF96_RS11825 (WP_127017350.1, 87 aa)
Not found in this genome: AtpI (COG3312), AtpZ (COG5336), Atp1 (COG5756), AtpR (COG5757)
